Methylglyoxal degradation in Jaculus jaculus

Class: Secondary metabolite metabolism. Proteins placed by automatic annotation (unreviewed entries).

Sub-pathway: (R)-lactate from methylglyoxal
Step 1 of 2: lactoylglutathione lyase (EC 4.4.1.5). Genes: Glo1 (A0A8C5KRV1)
  (R)-S-lactoylglutathione = methylglyoxal + glutathione [RHEA:19069]
